Mureine biosynthesis in Ignicoccus hospitalis KIN4I

Genome GCF_000017945.1 (Crenarchaeota); 2 of 11 orthologous groups present.

- Rfe, UDP-N-acetylmuramyl pentapeptide phosphotransferase/UDP-N-acetylglucosamine-1-phosphate transferase (COG0472; EC 2.7.8.13): IGNI_RS03995 (WP_052570108.1, 334 aa)
- MurG, UDP-N-acetylglucosamine:LPS N-acetylglucosamine transferase (COG0707; EC 2.4.1.227): IGNI_RS05705 (WP_012123250.1, 312 aa)
Not found in this genome: MurA (COG0766), MurB (COG0812), MurC (COG0773), MurD (COG0771), MurE (COG0769), MurF (COG0770), MurI (COG0796), DdlA (COG1181), Alr (COG0787)
